Zbtb7a
Organism: Rattus norvegicus (translated from human by orthology)
Identifier: A0A0G2K6Z3

Regulation collected from pathway and interaction resources:
- Signalling regulators without a cited paper, each activates Zbtb7a: Pik3ca [Cui2007, Wang]
- Binding partners, no direction known: Bcl6 [HPRD, Lit-BM-17; PMID 9927193]; Khdrbs1 [IntAct, Lit-BM-17; PMID 24514149]; Rela [BioGRID, Lit-BM-17; PMID 29813070, 15917220]; Sp1 [BioGRID, HPRD; PMID 18368381, 33051436, 12004059]; Zbtb7a [BioGRID, HINT, HPRD; PMID 17189472, 21804610, 34592153, 36626981, 37013936, 9973611]